Organism: Actinokineospora alba. Proteins placed by automatic annotation (unreviewed entries).

Sub-pathway: glycine from L-serine
Step 1 of 1: glycine hydroxymethyltransferase (EC 2.1.2.1). Genes: glyA (SAMN05192558_105192, A0A1H0N4F7), glyA (SAMN05192558_109136, A0A1H0SWH8)
  (6R)-5,10-methylene-5,6,7,8-tetrahydrofolate + glycine + H2O = (6S)-5,6,7,8-tetrahydrofolate + L-serine [RHEA:15481]

Pathway: glycine biosynthesis (amino-acid biosynthesis) in Actinokineospora alba.
